Acetyl-CoA biosynthesis in Legionella adelaidensis

Class: Metabolic intermediate biosynthesis. Proteins placed by automatic annotation (unreviewed entries).

Sub-pathway: acetyl-CoA from acetate
Step 1 of 2: acetate kinase (EC 2.7.2.1). Genes: ack (Lade_0925, A0A0W0R5E1)
  acetate + ATP = acetyl phosphate + ADP [RHEA:11352]
